Coenzyme metabolism > iron-sulfur cluster assembly machinery > mitochondrial ISC system > transfer phase > chaperone (HSCA)
Avicennia marina, MapMan bin assignment (PLAZA 5.0)

Identifier: 7.11.2.2.5
Parent bin: Coenzyme metabolism > iron-sulfur cluster assembly machinery > mitochondrial ISC system > transfer phase

Genes assigned to this bin (3):
- MSTRG.16632
- MSTRG.20254
- MSTRG.5294
